Organism: Carica papaya
Source: MapMan bin assignment (PLAZA 5.0)

Genes assigned to this bin (1):
- Cpa.g.sc151.12

MapMan bin: RNA processing > organelle machinery > pre-mRNA splicing > mitochondrial RNA splicing > group-II intron splicing > splicing factor (mTERF)
Identifier: 16.11.4.2.1.5
Parent bin: RNA processing > organelle machinery > pre-mRNA splicing > mitochondrial RNA splicing > group-II intron splicing
